Organism: Marchantia polymorpha
Source: MapMan bin assignment (PLAZA 5.0)

Genes assigned to this bin (1):
- Mapoly0020s0127

MapMan bin: RNA processing > RNA modification > tRNA methylation > TRM7-TRM732/TRM734 tRNA cytidine/guanosine-methyltransferase complex > component TRM734
Identifier: 16.5.7.2.3
Parent bin: RNA processing > RNA modification > tRNA methylation > TRM7-TRM732/TRM734 tRNA cytidine/guanosine-methyltransferase complex
